EMBL GEMs Oceaniovalibus guishaninsula JLT2003: Aromatic Compounds Degradation, B Ketoadipate pathway
Organism: Oceaniovalibus guishaninsula JLT2003
5 reactions and 5 genes.
The model file names no subsystems; reactions are grouped by the subsystem or pathway that their identifiers have in BiGG, VMH, KEGG or MetaCyc, so a group may be only a fragment of its pathway.

1. Catechol 1,2-dioxygenase;, EC 1.13.11.1
   O2 + Catechol → 2 H+ + Cis,cis-Muconate  (cytosol)
   Genes: WP_007425422.1

2. Muconate cycloisomerase, EC 5.5.1.1
   H+ + Cis,cis-Muconate ⇌ Mucolactone  (cytosol)

3. Mucolactone isomerase, EC 5.3.3.4
   Mucolactone ⇌ 5-Oxo-4,5-dihydrofuran-2-acetate  (cytosol)

4. 3-oxoadipate enol-lactone hydrolase, EC 3.1.1.24
   H2O + 5-Oxo-4,5-dihydrofuran-2-acetate → H+ + 3-Oxoadipate  (cytosol)
   Genes: WP_007425598.1 or WP_040610272.1

5. 3-oxoadipate CoA-transferase, EC 2.8.3.6
   Succinyl-CoA + 3-Oxoadipate → 3-Oxoadipyl-CoA + Succinate  (cytosol)
   Genes: WP_007427938.1 and WP_007427939.1

Genes: WP_007427938.1, WP_007427939.1, WP_007425422.1, WP_007425598.1, WP_040610272.1